Molybdopterin biosynthesis in Coniochaeta ligniaria NRRL 30616

Class: Cofactor biosynthesis. Proteins placed by automatic annotation (unreviewed entries).

Member: molybdopterin synthase (EC 2.8.1.12). Genes: cnxH (CONLIGDRAFT_653897, A0A1J7JDI0)
  2 [molybdopterin-synthase sulfur-carrier protein]-C-terminal-Gly-aminoethanethioate + cyclic pyranopterin phosphate + H2O = molybdopterin + 2 [molybdopterin-synthase sulfur-carrier protein]-C-terminal Gly-Gly + 2 H(+) [RHEA:26333]
Member: molybdopterin molybdotransferase (EC 2.10.1.1); molybdopterin adenylyltransferase (EC 2.7.7.75). Genes: CONLIGDRAFT_641588 (A0A1J7IVR5), CONLIGDRAFT_355900 (A0A1J7JQL4)
  adenylyl-molybdopterin + molybdate = Mo-molybdopterin + AMP + H(+) [RHEA:35047]
  molybdopterin + ATP + H(+) = adenylyl-molybdopterin + diphosphate [RHEA:31331]
Member: molybdopterin-synthase adenylyltransferase (EC 2.7.7.80); molybdopterin synthase sulfurtransferase (EC 2.8.1.11). Genes: uba4 (CONLIGDRAFT_675706, A0A1J7JZ94)
  [molybdopterin-synthase sulfur-carrier protein]-C-terminal Gly-Gly + ATP + H(+) = [molybdopterin-synthase sulfur-carrier protein]-C-terminal Gly-Gly-AMP + diphosphate [RHEA:43616]
  [molybdopterin-synthase sulfur-carrier protein]-C-terminal Gly-Gly-AMP + S-sulfanyl-L-cysteinyl-[cysteine desulfurase] + AH2 = [molybdopterin-synthase sulfur-carrier protein]-C-terminal-Gly-aminoethanethioate + L-cysteinyl-[cysteine desulfurase] + A + AMP + 2 H(+) [RHEA:48612]
Member: cyclic pyranopterin monophosphate synthase (EC 4.6.1.17); GTP 3',8-cyclase (EC 4.1.99.22). Genes: CONLIGDRAFT_610391 (A0A1J7JJN3)
  (8S)-3',8-cyclo-7,8-dihydroguanosine 5'-triphosphate = cyclic pyranopterin phosphate + diphosphate [RHEA:49580]
  GTP + AH2 + S-adenosyl-L-methionine = (8S)-3',8-cyclo-7,8-dihydroguanosine 5'-triphosphate + 5'-deoxyadenosine + L-methionine + A + H(+) [RHEA:49576]
Other members. Genes: cnxG (CONLIGDRAFT_607569, A0A1J7K3H4)
